# Nucleotide excision repair - Streptomyces fodineus
KEGG pathway spun03420
Organism: Streptomyces fodineus (Prokaryotes > Bacteria > Actinomycetota > Streptomyces)
Projected from a reference pathway through KEGG orthologs, so not all of it need apply to this organism.
Class: Genetic Information Processing > Replication and repair

[Genes]
BFF78_24790: transcription-repair coupling factor [K03723; EC 5.6.2.4]
BFF78_04795: ABC transporter [K03701]
BFF78_31480: excinuclease ABC subunit A [K03701]
BFF78_31420: excinuclease ABC subunit B [K03702]
BFF78_31510: excinuclease ABC subunit C [K03703]
BFF78_15030: ATP-dependent DNA helicase [K03657; EC 5.6.2.4]
BFF78_15055: ATP-dependent DNA helicase [K03657; EC 5.6.2.4]
BFF78_17015: ATP-dependent DNA helicase PcrA [K03657; EC 5.6.2.4]
BFF78_31175: DNA polymerase I [K02335; EC 2.7.7.7]
BFF78_13620: DNA ligase (NAD(+)) LigA [K01972; EC 6.5.1.2]
BFF78_23525: helicase [K10843; EC 5.6.2.4]
